Heme O biosynthesis in Virgibacillus salinus

Class: Porphyrin-containing compound metabolism. Proteins placed by automatic annotation (unreviewed entries).

Sub-pathway: heme O from protoheme
Step 1 of 1: heme o synthase (EC 2.5.1.141). Genes: ctaB (SAMN05216231_2263, A0A1H1CJJ2), ctaB (SAMN05216231_3638, A0A1H1GCI4)
  heme b + (2E,6E)-farnesyl diphosphate + H2O = Fe(II)-heme o + diphosphate [RHEA:28070]
